# Two-component system - Pseudomonas cavernae
KEGG pathway pcav02020
Organism: Pseudomonas cavernae (Prokaryotes > Bacteria > other Gammaproteobacteria > Pseudomonas)
The steps and any description are KEGG's general ones. This genome's genes are matched to them by orthology.
Only part of this genome's gene assignments is listed here.
Class: Environmental Information Processing > Signal transduction

## Interactions and regulation (reference wiring, genes placed by orthology)
Key: -> activation, -| inhibition, => induced expression, =| repressed expression, --- binding, -+- dissociation, ..> indirect effect, -/- lost interaction, ... state change.
Orthophosphate is linked to phoR (relation type not given)
phoR -> phoB (phosphorylation)
Potassium cation is linked to D3880_21175 [envZ] (relation type not given)
csrA => D3880_07025 [barA]
D3880_07025 [barA] -> uvrY (phosphorylation)
Copper is linked to D3880_12770 [cusS] (relation type not given)
L-Noradrenaline/L-Adrenaline -> D3880_00875 [qseC]
Potassium cation -> D3880_13820 [kdpD]
Nitrogen is linked to D3880_20760 [glnL] (relation type not given)
D3880_20760 [glnL] -> ntrC (phosphorylation)
ntrC => D3880_00695 [glnA] group (D3880_00695 [glnA], D3880_00965 [glnA], D3880_00975 [glnA], D3880_02235 [glnA], D3880_03870 [glnA], D3880_08875 [glnA], D3880_09505 [glnA], D3880_15390 [glnA], D3880_19660 [glnA], D3880_20745 [glnA], D3880_22345 [glnA])
Succinate/(S)-Malate/L-Aspartate is linked to D3880_21015 [dctB] (relation type not given)
D3880_18970 [pilS] -> the complex of D3880_18975 [pilR] + D3880_18550 [rpoN] (phosphorylation)
L-Noradrenaline/L-Adrenaline is linked to D3880_00875 [qseC] (relation type not given)
the complex of D3880_01540 [pilJ] + D3880_01550 [chpA] + D3880_01535 [pilI] -> D3880_01525 [pilG]; D3880_01530 [pilH] (phosphorylation)
the complex of D3880_09215 [cheA]/D3880_09390 [cheA] + D3880_09790 [aer] group (D3880_09790 [aer], D3880_00555 [mcp], D3880_01680 [mcp], D3880_02380 [mcp], D3880_07080 [mcp], D3880_07970 [mcp], D3880_08175 [mcp], D3880_09380 [mcp], D3880_09405 [mcp], D3880_11610 [mcp], D3880_12500 [mcp], D3880_17480 [mcp], D3880_17825 [mcp], D3880_18120 [mcp], D3880_18805 [mcp], D3880_19815 [mcp], D3880_19880 [mcp], D3880_20665 [mcp]) + D3880_09240 [cheW]/D3880_09245 [cheW]/D3880_09395 [cheW] -> cheY/D3880_09385 [cheY]; D3880_09220 [cheB]/D3880_09420 [cheB]; D3880_08905 [cheV]/D3880_14285 [cheV] (phosphorylation)
D3880_09220 [cheB]/D3880_09420 [cheB] -| D3880_09790 [aer] group (demethylation)
D3880_08910 [cheR]/D3880_09410 [cheR] -> D3880_09790 [aer] group (methylation)
D3880_01550 [chpA] -> D3880_01555 [chpB] (phosphorylation)
D3880_01555 [chpB] -| D3880_01540 [pilJ] (demethylation)
D3880_01545 [pilK] -> D3880_01540 [pilJ] (methylation)
D3880_09080 [flrA] => D3880_09085 [flrB]
D3880_09085 [flrB] -> D3880_09090 [flrC] (phosphorylation)
D3880_18550 [rpoN] => D3880_09085 [flrB]
D3880_18550 [rpoN] => D3880_09655 [aauS]
L-Glutamate is linked to D3880_09655 [aauS] (relation type not given)
flgM -| D3880_09200 [fliA]

## Genes
D3880_05550: UDP-glucose\/GDP-mannose dehydrogenase family protein [K00066; EC 1.1.1.132]
D3880_05610: UDP-glucose\/GDP-mannose dehydrogenase family protein [K00066; EC 1.1.1.132]
ccoN (D3880_09780): cytochrome-c oxidase, cbb3-type subunit I [K00404; EC 7.1.1.9]
ccoO (D3880_09775): cytochrome c oxidase cbb3-type subunit II [K00405]
ccoP (D3880_09765): cytochrome c oxidase cbb3-type subunit III [K00406]
petA (D3880_18400): ubiquinol-cytochrome c reductase iron-sulfur subunit [K00411; EC 7.1.1.8]
D3880_19250: cytochrome ubiquinol oxidase subunit I [K00425; EC 7.1.1.7]
cydB (D3880_19245): cytochrome d ubiquinol oxidase subunit II [K00426; EC 7.1.1.7]
D3880_08910: protein-glutamate O-methyltransferase CheR [K00575; EC 2.1.1.80]
D3880_09410: chemotaxis protein CheR [K00575; EC 2.1.1.80]
D3880_04335: acetyl-CoA C-acyltransferase [K00626; EC 2.3.1.9]
D3880_04890: acetyl-CoA C-acyltransferase [K00626; EC 2.3.1.9]
D3880_08465: acetyl-CoA C-acyltransferase [K00626; EC 2.3.1.9]
D3880_11365: acetyl-CoA C-acyltransferase [K00626; EC 2.3.1.9]
D3880_13190: acetyl-CoA C-acetyltransferase [K00626; EC 2.3.1.9]
D3880_17115: acetyl-CoA C-acyltransferase [K00626; EC 2.3.1.9]
D3880_17185: acetyl-CoA C-acetyltransferase [K00626; EC 2.3.1.9]
D3880_19690: acetyl-CoA C-acetyltransferase [K00626; EC 2.3.1.9]
D3880_06625: [protein-PII] uridylyltransferase [K00990; EC 2.7.7.59]
kdpF (D3880_13840): potassium-transporting ATPase KdpF subunit [K01545]
kdpA (D3880_13835): potassium-transporting ATPase potassium-binding subunit [K01546]
kdpB (D3880_13830): K(+)-transporting ATPase subunit B [K01547; EC 7.2.2.6]
kdpC (D3880_13825): potassium-transporting ATPase KdpC subunit [K01548]
D3880_06400: UDP-N-acetylglucosamine 2-epimerase (non-hydrolyzing) [K01791; EC 5.1.3.14]
D3880_00695: glutamine synthetase [K01915; EC 6.3.1.2]
D3880_00965: glutamine synthetase [K01915; EC 6.3.1.2]
D3880_00975: glutamine synthetase [K01915; EC 6.3.1.2]
D3880_02235: glutamine synthetase [K01915; EC 6.3.1.2]
D3880_03870: glutamine synthetase [K01915; EC 6.3.1.2]
D3880_08875: glutamine synthetase [K01915; EC 6.3.1.2]
D3880_09505: glutamine synthetase [K01915; EC 6.3.1.2]
D3880_15390: glutamine synthetase [K01915; EC 6.3.1.2]
D3880_19660: glutamine synthetase [K01915; EC 6.3.1.2]
D3880_20745: glutamate--ammonia ligase [K01915; EC 6.3.1.2]
D3880_22345: glutamine synthetase [K01915; EC 6.3.1.2]
D3880_11420: hypothetical protein [K02040]
pstS (D3880_22080): phosphate ABC transporter substrate-binding protein PstS family protein [K02040]
D3880_00305: heme A synthase [K02259; EC 1.17.99.9]
cpaB (D3880_09555): Flp pilus assembly protein CpaB [K02279]
D3880_09560: type II and III secretion system protein family protein [K02280]
D3880_09585: hypothetical protein [K02282]
D3880_09590: CpaF family protein [K02283; EC 7.4.2.8]
dnaA (D3880_00005): chromosomal replication initiator protein DnaA [K02313]
flgM (D3880_08895): flagellar biosynthesis anti-sigma factor FlgM [K02398]
D3880_09200: RNA polymerase sigma factor FliA [K02405]
D3880_09050: flagellin [K02406]
motA (D3880_01860): flagellar motor stator protein MotA [K02556]
D3880_09225: flagellar motor protein [K02556]
D3880_09540: Flp family type IVb pilin [K02651]
D3880_01525: response regulator [K02657]
D3880_01530: response regulator [K02658]
D3880_01535: chemotaxis protein CheW [K02659]
D3880_01540: chemotaxis protein [K02660]
D3880_01545: protein-glutamate O-methyltransferase CheR [K02661]
D3880_18975: sigma-54-dependent Fis family transcriptional regulator [K02667]
D3880_18970: PAS domain-containing protein [K02668; EC 2.7.13.3]
D3880_18550: RNA polymerase factor sigma-54 [K03092]
D3880_00555: hypothetical protein [K03406]
D3880_01680: methyl-accepting chemotaxis protein [K03406]
D3880_02380: HAMP domain-containing protein [K03406]
D3880_07080: methyl-accepting chemotaxis protein [K03406]
D3880_07970: methyl-accepting chemotaxis protein [K03406]
D3880_08175: methyl-accepting chemotaxis protein [K03406]
D3880_09380: methyl-accepting chemotaxis protein [K03406]
D3880_09405: methyl-accepting chemotaxis protein [K03406]
D3880_11610: methyl-accepting chemotaxis protein [K03406]
D3880_12500: methyl-accepting chemotaxis protein [K03406]
D3880_17480: methyl-accepting chemotaxis protein [K03406]
D3880_17825: methyl-accepting chemotaxis protein [K03406]
D3880_18120: methyl-accepting chemotaxis protein [K03406]
D3880_18805: methyl-accepting chemotaxis protein [K03406]
D3880_19815: methyl-accepting chemotaxis protein [K03406]
D3880_19880: methyl-accepting chemotaxis protein [K03406]
D3880_20665: methyl-accepting chemotaxis protein [K03406]
D3880_09215: chemotaxis protein CheA [K03407; EC 2.7.13.3]
D3880_09390: chemotaxis protein CheA [K03407; EC 2.7.13.3]
D3880_09240: chemotaxis protein CheW [K03408]
D3880_09245: chemotaxis protein CheW [K03408]
D3880_09395: chemotaxis protein CheW [K03408]
D3880_09220: chemotaxis response regulator protein-glutamate methylesterase [K03412; EC 3.1.1.61, 3.5.1.44]
D3880_09420: chemotaxis response regulator protein-glutamate methylesterase [K03412; EC 3.1.1.61, 3.5.1.44]
cheY (D3880_09205): chemotaxis protein CheY [K03413]
D3880_09385: response regulator [K03413]
D3880_08905: chemotaxis signal transduction protein CheV [K03415]
D3880_14285: chemotaxis protein CheV [K03415]
csrA (D3880_07885): carbon storage regulator [K03563]
D3880_09790: PAS domain S-box protein [K03776]
D3880_16815: DegQ family serine endoprotease [K04771; EC 3.4.21.107]
D3880_09660: asparaginase [K05597; EC 3.5.1.38]
D3880_01550: response regulator [K06596]
D3880_01555: chemotaxis protein CheB [K06597]
D3880_01560: chemotaxis protein CheW [K06598]
uraH (D3880_09460): hydroxyisourate hydrolase [K07127; EC 3.5.2.17]
msrP (D3880_04510): methionine sulfoxide reductase catalytic subunit [K07147; EC 1.8.-.-]
phoR (D3880_21935): phosphate regulon sensor histidine kinase PhoR [K07636; EC 2.7.13.3]
D3880_21175: HAMP domain-containing protein [K07638; EC 2.7.13.3]
D3880_15740: HAMP domain-containing protein [K07639; EC 2.7.13.3]
D3880_12770: HAMP domain-containing protein [K07644; EC 2.7.13.3]
D3880_00875: hypothetical protein [K07645; EC 2.7.13.3]
D3880_13820: sensor histidine kinase KdpD [K07646; EC 2.7.13.3]
D3880_18685: sensor histidine kinase [K07649; EC 2.7.13.3]
phoB (D3880_21930): two-component system, OmpR family, phosphate regulon response regulator PhoB [K07657]
D3880_07025: response regulator [K07678; EC 2.7.13.3]
uvrY (D3880_12250): two-component system, NarL family, invasion response regulator UvrY [K07689]
D3880_20760: nitrogen regulation protein NR(II) [K07708; EC 2.7.13.3]
ntrC (D3880_20765): two-component system, NtrC family, nitrogen regulation response regulator GlnG [K07712]
mdtB (D3880_11455): multidrug efflux pump [K07788]
mdtA (D3880_11450): membrane fusion protein, multidrug efflux system [K07799]
D3880_21500: sensor histidine kinase [K08082; EC 2.7.13.3]
D3880_19745: peptidase M15 [K08641; EC 3.4.13.22]
D3880_08230: cytochrome c family protein [K08738]
D3880_09680: glutamate/aspartate ABC transporter substrate-binding protein [K10001]
D3880_09670: ABC transporter permease subunit [K10002]
D3880_09675: amino acid ABC transporter permease [K10003]
D3880_09665: amino acid ABC transporter ATP-binding protein [K10004; EC 7.4.2.1]
D3880_21015: sensor histidine kinase [K10125; EC 2.7.13.3]
D3880_09080: sigma-54-dependent Fis family transcriptional regulator [K10941]
D3880_09085: PAS domain-containing protein [K10942; EC 2.7.13.3]
D3880_09090: sigma-54-dependent Fis family transcriptional regulator [K10943]
mprF (D3880_06990): bifunctional lysylphosphatidylglycerol flippase\/synthetase MprF [K14205; EC 2.3.2.3]
D3880_18695: sensor histidine kinase [K15011; EC 2.7.13.3]
D3880_09655: sensor histidine kinase [K17060; EC 2.7.13.3]
msrQ (D3880_04515): methionine sulfoxide reductase heme-binding subunit [K17247]
D3880_13010: response regulator [K20973; EC 2.7.13.3]
D3880_13895: response regulator [K20974; EC 2.7.13.3]
D3880_14090: low molecular weight phosphotyrosine protein phosphatase [K25307; EC 3.1.3.48]
